A KEGG organism pathway
Organism: Setaria viridis (green foxtail) (Eukaryotes > Plants > Monocots > Grass family)
Derived from the reference map by orthology, which does not show that the pathway is active here.
Only part of this genome's gene assignments is listed here.

Genes
* 117838913: guanine nucleotide-binding protein G(I)/G(S)/G(T) subunit beta-1 [K04536]
* 117845321: uncharacterized protein [K05439]
* 117851224: solute carrier family 40 (iron-regulated transporter), member 1 [K14685]

This pathway is Hormone signaling - Setaria viridis (green foxtail).
KEGG pathway svs04081
Class: Environmental Information Processing > Signaling molecules and interaction
